Organism: Aerococcus urinaehominis. Proteins placed by automatic annotation (unreviewed entries).

Sub-pathway: FMN from riboflavin (ATP route)
Step 1 of 1: riboflavin kinase (EC 2.7.1.26); FAD synthase (EC 2.7.7.2). Genes: AWM75_01880 (A0A0X8FKC2)
  riboflavin + ATP = FMN + ADP + H(+) [RHEA:14357]
  FMN + ATP + H(+) = FAD + diphosphate [RHEA:17237]

Pathway: FMN biosynthesis (cofactor biosynthesis) in Aerococcus urinaehominis.
